Organism: Oryza sativa ssp. japonica
Source: MapMan bin assignment (PLAZA 5.0)

SYP1-group component (8):
LOC107276534, LOC107276918, LOC4334356, LOC4340257, LOC4341413, LOC4342474, LOC4343440, LOC9272269

SYP2-group component (2):
LOC4327713, LOC4330446

SYP3-group component (1):
LOC4323876

SYP4-group component (1):
LOC4339929

SYP8-group component (2):
LOC4351534 LOC4336482

MapMan bin: Vesicle trafficking > post-Golgi trafficking > target membrane fusion > membrane fusion complexes > Qa-type SNARE components
Identifier: 22.3.5.1.1
Parent bin: Vesicle trafficking > post-Golgi trafficking > target membrane fusion > membrane fusion complexes
Child terms with annotated genes: Vesicle trafficking > post-Golgi trafficking > target membrane fusion > membrane fusion complexes > Qa-type SNARE components > SYP1-group component (8); Vesicle trafficking > post-Golgi trafficking > target membrane fusion > membrane fusion complexes > Qa-type SNARE components > SYP2-group component (2); Vesicle trafficking > post-Golgi trafficking > target membrane fusion > membrane fusion complexes > Qa-type SNARE components > SYP3-group component (1); Vesicle trafficking > post-Golgi trafficking > target membrane fusion > membrane fusion complexes > Qa-type SNARE components > SYP4-group component (1); Vesicle trafficking > post-Golgi trafficking > target membrane fusion > membrane fusion complexes > Qa-type SNARE components > SYP8-group component (2)
